One subsystem of AGORA2 Schaalia hyovaginalis BSM 389 WT 23D, a genome-scale metabolic model of Schaalia hyovaginalis BSM 389 WT 23D, version 2.01: 4 reactions and 5 genes.

1. Adenine Phosphoribosyltransferase, EC 2.4.2.7, 2.4.2.8
   Adenine + 5-Phospho-alpha-D-ribose 1-diphosphate -> AMP + Diphosphate  (cytosol)
   Genes: Schaalia_hyovaginalis_BSM_389_WT_23D.RAST.CDS.1420

2. Guanine Phosphoribosyltransferase, EC 2.4.2.22, 2.4.2.7, 2.4.2.8
   Guanine + 5-Phospho-alpha-D-ribose 1-diphosphate -> GMP + Diphosphate  (cytosol)
   Genes: Schaalia_hyovaginalis_BSM_389_WT_23D.RAST.CDS.116 or Schaalia_hyovaginalis_BSM_389_WT_23D.RAST.CDS.335

3. Hypoxanthine Phosphoribosyltransferase (Hypoxanthine), EC 2.4.2.8
   Hypoxanthine + 5-Phospho-alpha-D-ribose 1-diphosphate -> IMP + Diphosphate  (cytosol)
   Genes: Schaalia_hyovaginalis_BSM_389_WT_23D.RAST.CDS.116

4. uracil phosphoribosyltransferase, EC 2.4.2.9
   5-Phospho-alpha-D-ribose 1-diphosphate + uracil -> Diphosphate + UMP  (cytosol)
   Genes: (Schaalia_hyovaginalis_BSM_389_WT_23D.RAST.CDS.1529 or Schaalia_hyovaginalis_BSM_389_WT_23D.RAST.CDS.269) and Schaalia_hyovaginalis_BSM_389_WT_23D.RAST.CDS.1529

Subsystem: Nucleotide salvage pathway